Organism: Georgenia thermotolerans. Proteins placed by automatic annotation (unreviewed entries).

Sub-pathway: GMP from XMP (L-Gln route)
Step 1 of 1: GMP synthase (glutamine-hydrolyzing) (EC 6.3.5.2). Genes: guaA (GB883_16600, A0A7J5UL18)
  XMP + L-glutamine + ATP + H2O = GMP + L-glutamate + AMP + diphosphate + 2 H(+) [RHEA:11680]

Pathway: GMP biosynthesis (purine metabolism) in Georgenia thermotolerans.
